AMP biosynthesis via salvage pathway in Kushneria marisflavi

Class: Purine metabolism. Proteins placed by automatic annotation (unreviewed entries).

Sub-pathway: AMP from ADP
Step 1 of 1: adenylate kinase (EC 2.7.4.3). Genes: adk (B9H00_03275, A0A240UM68)
  AMP + ATP = 2 ADP [RHEA:12973]

Sub-pathway: AMP from adenine
Step 1 of 1: adenine phosphoribosyltransferase (EC 2.4.2.7). Genes: apt (B9H00_16040, A0A240US97)
  AMP + diphosphate = 5-phospho-alpha-D-ribose 1-diphosphate + adenine [RHEA:16609]
